Pathway: Apoptosis - multiple species - Carassius auratus (goldfish)
KEGG pathway caua04215
Organism: Carassius auratus (goldfish) (Eukaryotes > Animals > Fishes > Cypriniformes)
Derived from the reference map by orthology, which does not show that the pathway is active here.
Class: Cellular Processes > Cell growth and death

Apoptosis is an evolutionarily conserved process used by multicellular organisms to developmentally regulate cell number or to eliminate cells that are potentially detrimental to the organism. The major players are caspases, caspase inhibitors, members of the Bcl-2 family of pro- and anti-apoptotic proteins and adaptors of the Ced-4/APAF-1 type. Mammals, by comparison with Caenorhabditis and Drosophila, exhibit highly complex extrinsic and intrinsic pathways for apoptosis induction. However, recent analyses of whole genome sequences from cnidarians (e.g. Hydra) suggest that the caspase and Bcl-2 families were already highly complex in cnidarians and that Caenorhabditis and Drosophila lost many of the genes involved in apoptosis.

[Interactions and regulation (reference wiring, genes placed by orthology)]
  tnfrsf1a group (tnfrsf1a, 113060152 [TNFRSF1A], 113068846 [TNFRSF1A], 113094734 [TNFRSF1A]) activates fadd/113051795 [FADD].
  fadd/113051795 [FADD] activates casp22 group (casp22, casp8l1, casp10, 113050791 [CASP8], 113050793 [CASP8], 113093418 [CASP8]).
  casp22 group activates casp21 group (casp21, 113054568 [CASP7], 113054569 [CASP7], 113054872 [CASP7], 113076928 [CASP7], 113102528 [CASP7], 113110248 [CASP7], 113110500 [CASP7], 113111581 [CASP7]).
  113056675 [BCL2L11] inhibits 113069124 [BCL2L1]/113094756 [BCL2L1].
  113069124 [BCL2L1]/113094756 [BCL2L1] inhibits baxb group (baxb, bax, 113045952 [BAX], 113047019 [BAX], 113047208 [BAX], 113047209 [BAX], 113051791 [BAX], zgc:153993).
  diablob group (diablob, 113058292 [DIABLO], 113064250 [DIABLO], 113115223 [DIABLO]) inhibits birc5b group (birc5b, birc5a, 113038605 [BIRC2_3], 113064289 [BIRC2_3], 113057722 [XIAP], 113073486 [XIAP], 113114190 [XIAP], 113055953 [BIRC5], 113099920 [BIRC5]).
  birc5b group inhibits casp9/113065546 [CASP9], casp21 group and casp3a group (casp3a, 113074954 [CASP3], 113074955 [CASP3], 113105596 [CASP3], 113113788 [CASP3], 113113799 [CASP3]).
  casp9/113065546 [CASP9] activates casp21 group and casp3a group.
  htra2-15 inhibits birc5b group.
  septin4a group (septin4a, 113038144 [SEPT4], 113058250 [SEPT4], 113070083 [SEPT4], 113115455 [SEPT4]) inhibits birc5b group.
  113050830 [CYC]/113092783 [CYC] activates apaf1.
  apaf1 activates casp9/113065546 [CASP9].
  mapk8b group (mapk8b, mapk8a, mapk10, 113038415 [JNK], 113038881 [JNK], 113064006 [JNK], 113112062 [JNK], 113112557 [JNK]) indirectly activates apaf1.
  birc7 inhibits casp21 group.
  ngfra group (ngfra, ngfrb, nradd, 113044219 [NGFR], 113060208 [NGFR], 113111904 [NGFR]) activates fadd/113051795 [FADD].

[Genes]
  apaf1 (113062586): apoptotic protease-activating factor [K02084]
  baxb (113045944): apoptosis regulator BAX-like [K02159]
  113045952: apoptosis regulator BAX-like [K02159]
  113047019: apoptosis regulator BAX-like [K02159]
  113047208: apoptosis regulator BAX-like [K02159]
  113047209: apoptosis regulator BAX-like [K02159]
  113051791: apoptosis regulator BAX-like [K02159]
  bax (113097183): apoptosis regulator BAX isoform X1 [K02159]
  zgc:153993 (113106509): apoptosis regulator BAX-like [K02159]
  casp3a (113044167): caspase-3-like [K02187; EC 3.4.22.56]
  113074954: caspase-3-like [K02187; EC 3.4.22.56]
  113074955: caspase-3-like [K02187; EC 3.4.22.56]
  113105596: caspase-3-like [K02187; EC 3.4.22.56]
  113113788: caspase-7-like [K02187; EC 3.4.22.56]
  113113799: caspase-7-like [K02187; EC 3.4.22.56]
  113051795: FAS-associated death domain protein [K02373]
  fadd (113106512): FAS-associated death domain protein [K02373]
  113044219: tumor necrosis factor receptor superfamily member 16 [K02583]
  ngfra (113046849): tumor necrosis factor receptor superfamily member 16 [K02583]
  ngfrb (113056305): tumor necrosis factor receptor superfamily member 16 [K02583]
  113060208: tumor necrosis factor receptor superfamily member 16 [K02583]
  113111904: tumor necrosis factor receptor superfamily member 16 [K02583]
  nradd (113116305): tumor necrosis factor receptor superfamily member 16 [K02583]
  113060152: tumor necrosis factor receptor superfamily member 1A [K03158]
  113068846: tumor necrosis factor receptor superfamily member 1A [K03158]
  113094734: tumor necrosis factor receptor superfamily member 1A [K03158]
  tnfrsf1a (113116243): tumor necrosis factor receptor superfamily member 1A [K03158]
  113054568: caspase-3-like isoform X1 [K04397; EC 3.4.22.60]
  113054569: caspase-3-like [K04397; EC 3.4.22.60]
  113054872: caspase-3-like [K04397; EC 3.4.22.60]
  casp21 (113063759): caspase-7-like [K04397; EC 3.4.22.60]
  113076928: caspase-7-like [K04397; EC 3.4.22.60]
  113102528: caspase-3-like [K04397; EC 3.4.22.60]
  113110248: caspase-3-like [K04397; EC 3.4.22.60]
  113110500: caspase-3-like [K04397; EC 3.4.22.60]
  113111581: caspase-7-like isoform X1 [K04397; EC 3.4.22.60]
  casp22 (113048839): caspase-7-like [K04398; EC 3.4.22.61]
  113050791: caspase-8-like [K04398; EC 3.4.22.61]
  113050793: caspase-8-like [K04398; EC 3.4.22.61]
  113093418: caspase-8-like [K04398; EC 3.4.22.61]
  casp8l1 (113093474): caspase-8-like isoform X1 [K04398; EC 3.4.22.61]
  casp10 (113108941): caspase-8-like [K04398; EC 3.4.22.61]
  113065546: caspase-9-like isoform X1 [K04399; EC 3.4.22.62]
  casp9 (113068938): caspase-9 [K04399; EC 3.4.22.62]
  113038415: mitogen-activated protein kinase 9-like isoform X1 [K04440; EC 2.7.11.24]
  113038881: mitogen-activated protein kinase 10-like isoform X1 [K04440; EC 2.7.11.24]
  mapk8b (113056448): mitogen-activated protein kinase 8 isoform X1 [K04440; EC 2.7.11.24]
  mapk8a (113056870): mitogen-activated protein kinase 8B isoform X1 [K04440; EC 2.7.11.24]
  113064006: mitogen-activated protein kinase 9-like isoform X1 [K04440; EC 2.7.11.24]
  mapk10 (113064388): mitogen-activated protein kinase 10 isoform X1 [K04440; EC 2.7.11.24]
  113112062: mitogen-activated protein kinase 8-like isoform X1 [K04440; EC 2.7.11.24]
  113112557: mitogen-activated protein kinase 8B isoform X1 [K04440; EC 2.7.11.24]
  113069124: bcl-2-like protein 1 [K04570]
  113094756: bcl-2-like protein 1 [K04570]
  113057722: E3 ubiquitin-protein ligase XIAP-like isoform X1 [K04725; EC 2.3.2.27]
  113073486: baculoviral IAP repeat-containing protein 8-like isoform X1 [K04725; EC 2.3.2.27]
  113114190: E3 ubiquitin-protein ligase XIAP-like [K04725; EC 2.3.2.27]
  becn1 (113076761): beclin-1 [K08334]
  htra2-15 (113057043): serine protease HTRA2, mitochondrial-like isoform X1 [K08669; EC 3.4.21.108]
  birc5b (113041763): baculoviral IAP repeat-containing protein 5.1-like [K08731]
  113055953: baculoviral IAP repeat-containing protein 5.2-like [K08731]
  113099920: baculoviral IAP repeat-containing protein 5.2-like [K08731]
  birc5a (113111694): baculoviral IAP repeat-containing protein 5-like [K08731]
  113050830: cytochrome c [K08738]
  113092783: cytochrome c [K08738]
  diablob (113038663): diablo homolog, mitochondrial-like [K10522]
  113058292: diablo homolog, mitochondrial-like isoform X1 [K10522]
  113064250: diablo homolog, mitochondrial-like [K10522]
  113115223: diablo homolog, mitochondrial-like isoform X1 [K10522]
  113113695: baculoviral IAP repeat-containing protein 6-like isoform X1 [K10586; EC 2.3.2.23]
  birc6 (113117138): baculoviral IAP repeat-containing protein 6-like isoform X1 [K10586; EC 2.3.2.23]
  113038605: baculoviral IAP repeat-containing protein 2-like isoform X1 [K16060]
  113064289: inhibitor of apoptosis protein-like [K16060]
  birc7 (113041069): baculoviral IAP repeat-containing protein 7-like isoform X1 [K16061]
  113056675: Bcl-2-like protein 11 [K16341]
  113038144: septin-2A-like isoform X1 [K16943]
  septin4a (113038146): septin-5-like isoform X1 [K16943]
  113058250: septin-5-like [K16943]
  113070083: septin-5-like isoform X1 [K16943]
  113115455: septin-5-like [K16943]
